Pathway: Vitamin B6 metabolism - Marinobacter psychrophilus
KEGG pathway mpq00750
Organism: Marinobacter psychrophilus (Prokaryotes > Bacteria > other Gammaproteobacteria > Marinobacter)
The steps and any description are KEGG's general ones. This genome's genes are matched to them by orthology.
Class: Metabolism > Metabolism of cofactors and vitamins

Pyridoxal phosphate biosynthesis, erythrose-4P => pyridoxal-P (module M00124, complete in this genome)
(1) D-Erythrose 4-phosphate <=> 4-Phospho-D-erythronate. D-Erythrose 4-phosphate + NAD+ + H2O <=> 4-Phospho-D-erythronate + NADH + H+ (R01825, EC 1.2.1.72). Catalysed by D-erythrose 4-phosphate dehydrogenase: gapA (ABA45_14680).
(2) 4-Phospho-D-erythronate <=> 2-Oxo-3-hydroxy-4-phosphobutanoate. 4-Phospho-D-erythronate + NAD+ <=> 2-Oxo-3-hydroxy-4-phosphobutanoate + NADH + H+ (R04210, EC 1.1.1.290). Catalysed by erythronate-4-phosphate dehydrogenase: ABA45_11225.
(3) 2-Oxo-3-hydroxy-4-phosphobutanoate <=> O-Phospho-4-hydroxy-L-threonine. O-Phospho-4-hydroxy-L-threonine + 2-Oxoglutarate <=> 2-Oxo-3-hydroxy-4-phosphobutanoate + L-Glutamate (R05085, EC 2.6.1.52). Catalysed by phosphoserine aminotransferase: ABA45_07165.
(4) O-Phospho-4-hydroxy-L-threonine => 2-Amino-3-oxo-4-phosphonooxybutyrate. O-Phospho-4-hydroxy-L-threonine + NAD+ <=> 2-Amino-3-oxo-4-phosphonooxybutyrate + NADH + H+ (R05681, EC 1.1.1.262). Catalysed by 4-hydroxythreonine-4-phosphate dehydrogenase: pdxA (ABA45_16550).
(5) 2-Amino-3-oxo-4-phosphonooxybutyrate => 3-Amino-2-oxopropyl phosphate. 2-Amino-3-oxo-4-phosphonooxybutyrate <=> 3-Amino-2-oxopropyl phosphate + CO2 (R07406, EC 1.1.1.262). Catalysed by 4-hydroxythreonine-4-phosphate dehydrogenase: pdxA.
(6) 3-Amino-2-oxopropyl phosphate => Pyridoxine phosphate. 3-Amino-2-oxopropyl phosphate + 1-Deoxy-D-xylulose 5-phosphate <=> Pyridoxine phosphate + Orthophosphate + 2 H2O (R05838, EC 2.6.99.2). Catalysed by pyridoxine 5-phosphate synthase: ABA45_12500.
(7) Pyridoxine phosphate => Pyridoxal phosphate. Pyridoxine phosphate + Oxygen <=> Hydrogen peroxide + Pyridoxal phosphate (R00278, EC 1.4.3.5). Catalysed by pyridoxamine 5'-phosphate oxidase: ABA45_00680.

Further reactions
O-Phospho-4-hydroxy-L-threonine => 4-Hydroxy-L-threonine. O-Phospho-4-hydroxy-L-threonine + H2O <=> 4-Hydroxy-L-threonine + Orthophosphate (R05086, EC 4.2.3.1). Catalysed by threonine synthase: ABA45_04870.
Pyridoxine <=> Pyridoxal. Pyridoxine + Oxygen <=> Pyridoxal + Hydrogen peroxide (R01711, EC 1.4.3.5). Catalysed by pyridoxamine 5'-phosphate oxidase: ABA45_00680.
Pyridoxamine phosphate => Pyridoxal phosphate. Pyridoxamine phosphate + H2O + Oxygen <=> Pyridoxal phosphate + Ammonia + Hydrogen peroxide (R00277, EC 1.4.3.5). Catalysed by pyridoxamine 5'-phosphate oxidase: ABA45_00680.
Pyridoxamine <=> Pyridoxal. Pyridoxamine + H2O + Oxygen <=> Pyridoxal + Ammonia + Hydrogen peroxide (R01710, EC 1.4.3.5). Catalysed by pyridoxamine 5'-phosphate oxidase: ABA45_00680.

Modules complete in this genome
Pyridoxal phosphate biosynthesis, erythrose-4P => pyridoxal-P (M00124)
